Pathway: Glycolysis / Gluconeogenesis - Mycetocola zhujimingii
KEGG pathway myl00010
Organism: Mycetocola zhujimingii (Prokaryotes > Bacteria > Actinomycetota > Mycetocola)
Projected from a reference pathway through KEGG orthologs, so not all of it need apply to this organism.
Class: Metabolism > Carbohydrate metabolism

Glycolysis is the process of converting glucose into pyruvate and generating small amounts of ATP (energy) and NADH (reducing power). It is a central pathway that produces important precursor metabolites: six-carbon compounds of glucose-6P and fructose-6P and three-carbon compounds of glycerone-P, glyceraldehyde-3P, glycerate-3P, phosphoenolpyruvate, and pyruvate. Acetyl-CoA, another important precursor metabolite, is produced by oxidative decarboxylation of pyruvate. When the enzyme genes of this pathway are examined in completely sequenced genomes, the reaction steps of three-carbon compounds from glycerone-P to pyruvate form a conserved core module, which is found in almost all organisms and which sometimes contains operon structures in bacterial genomes. Gluconeogenesis is a synthesis pathway of glucose from noncarbohydrate precursors. It is essentially a reversal of glycolysis with minor variations of alternative paths.

Glycolysis (Embden-Meyerhof pathway), glucose => pyruvate (module M00001, complete in this genome)
(1) alpha-D-Glucose => alpha-D-Glucose 6-phosphate. ATP + alpha-D-Glucose <=> ADP + alpha-D-Glucose 6-phosphate (R01786, EC 2.7.1.2). Catalysed by glucokinase: C3E77_01360, C3E77_06390, C3E77_11040. Alternatively: Polyphosphate + alpha-D-Glucose <=> Polyphosphate + alpha-D-Glucose 6-phosphate (R02189, EC 2.7.1.63). Catalysed by polyphosphate glucokinase: C3E77_07785.
(2) alpha-D-Glucose 6-phosphate <=> D-Fructose 6-phosphate (R13199, EC 5.3.1.9). Catalysed by glucose-6-phosphate isomerase: C3E77_07010.
(3) D-Fructose 6-phosphate => D-Fructose 1,6-bisphosphate. ATP + D-Fructose 6-phosphate <=> ADP + D-Fructose 1,6-bisphosphate (R00756, EC 2.7.1.11). Catalysed by ATP-dependent phosphofructokinase / diphosphate-dependent phosphofructokinase: C3E77_04600.
(4) D-Fructose 1,6-bisphosphate <=> Glycerone phosphate + D-Glyceraldehyde 3-phosphate (R01068, EC 4.1.2.13). Catalysed by fructose-bisphosphate aldolase, class II: C3E77_10100, C3E77_11050.
(5) Glycerone phosphate <=> D-Glyceraldehyde 3-phosphate. D-Glyceraldehyde 3-phosphate <=> Glycerone phosphate (R01015, EC 5.3.1.1). Catalysed by triosephosphate isomerase (TIM): C3E77_02135, C3E77_07040.
(6) D-Glyceraldehyde 3-phosphate <=> 3-Phospho-D-glyceroyl phosphate. D-Glyceraldehyde 3-phosphate + Orthophosphate + NAD+ <=> 3-Phospho-D-glyceroyl phosphate + NADH + H+ (R01061, EC 1.2.1.12). Catalysed by glyceraldehyde 3-phosphate dehydrogenase (phosphorylating): gap (C3E77_07050).
(7) 3-Phospho-D-glyceroyl phosphate <=> 3-Phospho-D-glycerate. ATP + 3-Phospho-D-glycerate <=> ADP + 3-Phospho-D-glyceroyl phosphate (R01512, EC 2.7.2.3). Catalysed by phosphoglycerate kinase: pgk (C3E77_07045).
(8) 3-Phospho-D-glycerate <=> 2-Phospho-D-glycerate. 2-Phospho-D-glycerate <=> 3-Phospho-D-glycerate (R01518, EC 5.4.2.11). Catalysed by 2,3-bisphosphoglycerate-dependent phosphoglycerate mutase: C3E77_10860.
(9) 2-Phospho-D-glycerate <=> Phosphoenolpyruvate. 2-Phospho-D-glycerate <=> Phosphoenolpyruvate + H2O (R00658, EC 4.2.1.11). Catalysed by enolase 1/2/3: C3E77_10315.
(10) Phosphoenolpyruvate => Pyruvate. ATP + Pyruvate <=> ADP + Phosphoenolpyruvate (R00200, EC 2.7.1.40). Catalysed by pyruvate kinase: pyk (C3E77_07225).

Gluconeogenesis, oxaloacetate => fructose-6P (module M00003, complete in this genome)
(1) Oxaloacetate => Phosphoenolpyruvate. GTP + Oxaloacetate <=> GDP + Phosphoenolpyruvate + CO2 (R00431, EC 4.1.1.32). Catalysed by phosphoenolpyruvate carboxykinase (GTP): C3E77_03255. Alternatively: ITP + Oxaloacetate <=> IDP + Phosphoenolpyruvate + CO2 (R00726, EC 4.1.1.32). Catalysed by phosphoenolpyruvate carboxykinase (GTP): C3E77_03255.
(2) Phosphoenolpyruvate <=> 2-Phospho-D-glycerate. Reaction R00658 (C3E77_10315), as in step 9 of module M00001.
(3) 2-Phospho-D-glycerate <=> 3-Phospho-D-glycerate. Reaction R01518 (C3E77_10860), as in step 8 of module M00001.
(4) 3-Phospho-D-glycerate <=> 3-Phospho-D-glyceroyl phosphate. Reaction R01512 (pgk), as in step 7 of module M00001.
(5) 3-Phospho-D-glyceroyl phosphate <=> D-Glyceraldehyde 3-phosphate. Reaction R01061 (gap), as in step 6 of module M00001.
(6) D-Glyceraldehyde 3-phosphate <=> Glycerone phosphate. Reaction R01015 (C3E77_02135, C3E77_07040), as in step 5 of module M00001.
(7) Glycerone phosphate + D-Glyceraldehyde 3-phosphate <=> D-Fructose 1,6-bisphosphate. Reaction R01068 (C3E77_10100, C3E77_11050), as in step 4 of module M00001.
(8) D-Fructose 1,6-bisphosphate => D-Fructose 6-phosphate. D-Fructose 1,6-bisphosphate + H2O <=> D-Fructose 6-phosphate + Orthophosphate (R00762, EC 3.1.3.11). Catalysed by fructose-1,6-bisphosphatase II: glpX (C3E77_10095).

Pyruvate oxidation, pyruvate => acetyl-CoA (module M00307, complete in this genome)
(1) Pyruvate + Thiamin diphosphate => 2-(alpha-Hydroxyethyl)thiamine diphosphate. Pyruvate + Thiamin diphosphate <=> 2-(alpha-Hydroxyethyl)thiamine diphosphate + CO2 (R00014, EC 1.2.4.1). Catalysed by pyruvate dehydrogenase E1 component: aceE (C3E77_07850).
(2) 2-(alpha-Hydroxyethyl)thiamine diphosphate + Enzyme N6-(lipoyl)lysine <=> [Dihydrolipoyllysine-residue acetyltransferase] S-acetyldihydrolipoyllysine + Thiamin diphosphate (R03270, EC 1.2.4.1). Catalysed by pyruvate dehydrogenase E1 component: aceE.
(3) [Dihydrolipoyllysine-residue acetyltransferase] S-acetyldihydrolipoyllysine <=> Acetyl-CoA + Enzyme N6-(dihydrolipoyl)lysine. Acetyl-CoA + Enzyme N6-(dihydrolipoyl)lysine <=> CoA + [Dihydrolipoyllysine-residue acetyltransferase] S-acetyldihydrolipoyllysine (R02569, EC 2.3.1.12). Catalysed by pyruvate dehydrogenase E2 component (dihydrolipoyllysine-residue acetyltransferase): sucB (C3E77_07720).
* Alternative to steps 1-3: Pyruvate => Acetyl-CoA. Pyruvate + CoA + NAD+ <=> Acetyl-CoA + CO2 + NADH + H+ (R00209, EC 1.2.1.104). Catalysed by pyruvate dehydrogenase E1 component: aceE; dihydrolipoyl dehydrogenase: lpdA (C3E77_07715); pyruvate dehydrogenase E2 component (dihydrolipoyllysine-residue acetyltransferase): sucB.
(4) Enzyme N6-(dihydrolipoyl)lysine <=> Enzyme N6-(lipoyl)lysine. Enzyme N6-(dihydrolipoyl)lysine + NAD+ <=> Enzyme N6-(lipoyl)lysine + NADH + H+ (R07618, EC 1.8.1.4). Catalysed by dihydrolipoyl dehydrogenase: lpdA.

Further reactions
* alpha-D-Glucose <=> beta-D-Glucose (R01602, EC 5.1.3.3). Catalysed by aldose 1-epimerase: C3E77_11000, C3E77_14190.
* beta-D-Glucose => beta-D-Glucose 6-phosphate. ATP + beta-D-Glucose <=> ADP + beta-D-Glucose 6-phosphate (R01600, EC 2.7.1.2). Catalysed by glucokinase: C3E77_01360, C3E77_06390, C3E77_11040.
* beta-D-Glucose => beta-D-Glucose 6-phosphate. Polyphosphate + beta-D-Glucose <=> Polyphosphate + beta-D-Glucose 6-phosphate (R02187, EC 2.7.1.63). Catalysed by polyphosphate glucokinase: C3E77_07785.
* alpha-D-Glucose 6-phosphate <=> beta-D-Glucose 6-phosphate (R02739, EC 5.3.1.9). Catalysed by glucose-6-phosphate isomerase: C3E77_07010.
* alpha-D-Glucose 6-phosphate <=> beta-D-Fructose 6-phosphate (R02740, EC 5.3.1.9). Catalysed by glucose-6-phosphate isomerase: C3E77_07010.
* D-Fructose 6-phosphate <=> D-Fructose 1,6-bisphosphate. Diphosphate + D-Fructose 6-phosphate <=> Orthophosphate + D-Fructose 1,6-bisphosphate (R00764, EC 2.7.1.90). Catalysed by ATP-dependent phosphofructokinase / diphosphate-dependent phosphofructokinase: C3E77_04600.
* Acetate => Acetyl-CoA. ATP + Acetate + CoA <=> AMP + Diphosphate + Acetyl-CoA (R00235, EC 6.2.1.1). Catalysed by acetyl-CoA synthetase: acs (C3E77_03135), acs (C3E77_13070).
* Acetaldehyde <=> Acetate. Acetaldehyde + NAD+ + H2O <=> Acetate + NADH + H+ (R00710, EC 1.2.1.3). Catalysed by aldehyde dehydrogenase (NAD+): C3E77_04550, C3E77_10335.
* (S)-Lactate <=> Pyruvate. (S)-Lactate + NAD+ <=> Pyruvate + NADH + H+ (R00703, EC 1.1.1.27). Catalysed by L-lactate dehydrogenase: C3E77_14870.
* Ethanol <=> Acetaldehyde. Ethanol + NADP+ <=> Acetaldehyde + NADPH + H+ (R00746, EC 1.1.1.2). Catalysed by alcohol dehydrogenase (NADP+): C3E77_14155.
* Ethanol <=> Acetaldehyde. Ethanol + NAD+ <=> Acetaldehyde + NADH + H+ (R00754, EC 1.1.1.1). Catalysed by alcohol dehydrogenase, propanol-preferring: C3E77_08290, C3E77_08380, C3E77_14820.
* D-Glucose 1-phosphate <=> alpha-D-Glucose 6-phosphate (R00959, EC 5.4.2.2). Catalysed by phosphoglucomutase: C3E77_00975.

Modules complete in this genome
* Glycolysis, core module involving three-carbon compounds (M00002)
* Gluconeogenesis, oxaloacetate => fructose-6P (M00003)
* Glycolysis (Embden-Meyerhof pathway), glucose => pyruvate (M00001)
* Pyruvate oxidation, pyruvate => acetyl-CoA (M00307)
